Glyoxylate cycle in Lichtheimia corymbifera JMRC:FSU:9682

Class: Carbohydrate metabolism. Proteins placed by automatic annotation (unreviewed entries).

Sub-pathway: (S)-malate from isocitrate
Step 2 of 2: malate synthase (EC 2.3.3.9). Genes: LCOR_04485.1 (A0A068RU12)
  glyoxylate + acetyl-CoA + H2O = (S)-malate + CoA + H(+) [RHEA:18181]
